# Citrate cycle (TCA cycle) - Streptomyces moderatus
KEGG pathway smod00020
Organism: Streptomyces moderatus (Prokaryotes > Bacteria > Actinomycetota > Streptomyces)
Derived from the reference map by orthology, which does not show that the pathway is active here.
Only part of this genome's gene assignments is listed here.
Class: Metabolism > Carbohydrate metabolism

The citrate cycle (TCA cycle, Krebs cycle) is an important aerobic pathway for the final steps of the oxidation of carbohydrates and fatty acids. The cycle starts with acetyl-CoA, the activated form of acetate, derived from glycolysis and pyruvate oxidation for carbohydrates and from beta oxidation of fatty acids. The two-carbon acetyl group in acetyl-CoA is transferred to the four-carbon compound of oxaloacetate to form the six-carbon compound of citrate. In a series of reactions two carbons in citrate are oxidized to CO2 and the reaction pathway supplies NADH for use in the oxidative phosphorylation and other metabolic processes. The pathway also supplies important precursor metabolites including 2-oxoglutarate. At the end of the cycle the remaining four-carbon part is transformed back to oxaloacetate. According to the genome sequence data, many organisms seem to lack genes for the full cycle, but contain genes for specific segments.

## Citrate cycle, first carbon oxidation, oxaloacetate => 2-oxoglutarate (module M00010, complete in this genome)
1) Oxaloacetate + Acetyl-CoA <=> Citrate. Reaction R00351.
2) Citrate <=> Isocitrate. Citrate <=> cis-Aconitate + H2O (R01325, EC 4.2.1.3). Catalysed by aconitate hydratase A / 2-methylisocitrate dehydratase: acnA (POD33_23420). Then: Isocitrate <=> cis-Aconitate + H2O (R01900, EC 4.2.1.3). Catalysed by aconitate hydratase A / 2-methylisocitrate dehydratase: acnA. Alternatively: Citrate <=> Isocitrate (R01324, EC 4.2.1.3). Catalysed by aconitate hydratase A / 2-methylisocitrate dehydratase: acnA.
3) Isocitrate => 2-Oxoglutarate. Reaction R01899 then R00268 or R00267 or R00709.

## Further reactions
- Enzyme N6-(dihydrolipoyl)lysine <=> Enzyme N6-(lipoyl)lysine. Enzyme N6-(dihydrolipoyl)lysine + NAD+ <=> Enzyme N6-(lipoyl)lysine + NADH + H+ (R07618, EC 1.8.1.4). Catalysed by dihydrolipoyl dehydrogenase: lpdA (POD33_02635), lpdA (POD33_30970).
- Succinyl-CoA <=> Succinate. ATP + Succinate + CoA <=> ADP + Orthophosphate + Succinyl-CoA (R00405, EC 6.2.1.5). Catalysed by succinyl-CoA synthetase alpha subunit: sucD (POD33_17180), sucD (POD33_32555); succinyl-CoA synthetase beta subunit: sucC (POD33_17175), sucC (POD33_32550).
- Succinate <=> Fumarate. Quinone + Succinate <=> Hydroquinone + Fumarate (R02164, EC 1.3.5.1). Catalysed by succinate dehydrogenase flavoprotein subunit: POD33_34810, POD33_35095; succinate dehydrogenase iron-sulfur subunit: POD33_34815.
- Pyruvate + Thiamin diphosphate => 2-(alpha-Hydroxyethyl)thiamine diphosphate. Pyruvate + Thiamin diphosphate <=> 2-(alpha-Hydroxyethyl)thiamine diphosphate + CO2 (R00014, EC 1.2.4.1). Catalysed by pyruvate dehydrogenase E1 component subunit alpha: pdhA (POD33_35540); pyruvate dehydrogenase E1 component subunit beta: POD33_35545; pyruvate dehydrogenase E1 component: aceE (POD33_02650), aceE (POD33_03880).
- 2-(alpha-Hydroxyethyl)thiamine diphosphate + Enzyme N6-(lipoyl)lysine <=> [Dihydrolipoyllysine-residue acetyltransferase] S-acetyldihydrolipoyllysine + Thiamin diphosphate (R03270, EC 1.2.4.1). Catalysed by pyruvate dehydrogenase E1 component subunit alpha: pdhA; pyruvate dehydrogenase E1 component subunit beta: POD33_35545; pyruvate dehydrogenase E1 component: aceE.

## Modules complete in this genome
- Citrate cycle, first carbon oxidation, oxaloacetate => 2-oxoglutarate (M00010)
- Citrate cycle, second carbon oxidation, 2-oxoglutarate => oxaloacetate (M00011)
- Gluconeogenesis, oxaloacetate => fructose-6P (M00003)
